One subsystem of EMBL GEMs Aquincola tertiaricarbonis MIMtkpLc11, a genome-scale metabolic model of Aquincola tertiaricarbonis MIMtkpLc11: 37 reactions and 38 genes.
The model file names no subsystems; reactions are grouped by the subsystem or pathway that their identifiers have in BiGG, VMH, KEGG or MetaCyc, so a group may be only a fragment of its pathway.

1. Cadmium (+2) transport in via permease (no H+)
   Cadmium [periplasm] -> Cadmium [cytosol]
   Genes: WP_046111592.1 or WP_083440810.1

2. Chloride transport out via proton antiport (2:1) (periplasm)
   H+ [cytosol] + 2 Chloride [periplasm] -> 2 Chloride [cytosol] + H+ [periplasm]
   Genes: WP_046113121.1

3. Cobalt transport in via permease (no H+)
   Co2+ [periplasm] -> Co2+ [cytosol]
   Genes: WP_046110915.1 or WP_046111592.1 or WP_083440810.1

4. Cuprous Oxidase (Cu+1), EC 1.16.3
   4 Cu+ + 4 H+ + O2 -> 4 Cu2+ + 2 H2O  (periplasm)
   Genes: WP_046113917.1

5. Copper transport in via permease (no H+)
   Cu2+ [periplasm] -> Cu2+ [cytosol]
   Genes: WP_046111592.1 or WP_083440810.1

6. FMNH2-dependent monooxygenase, EC 1.14.14.5
   Reduced FMN + Isethionic acid + O2 -> FMN + Glycolaldehyde + H+ + H2O + Sulfite  (cytosol)
   Genes: WP_046113986.1

7. FMNH2-dependent monooxygenase (methanesulfonate), EC 1.14.14.5
   Reduced FMN + Methanesulfonate + O2 -> Formaldehyde + FMN + H+ + H2O + Sulfite  (cytosol)
   Genes: WP_046113986.1

8. FMNH2-dependent monooxygenase (ethanesulfonate)
   Ethanesulfonate + Reduced FMN + O2 -> Acetaldehyde + FMN + H+ + H2O + Sulfite  (cytosol)
   Genes: WP_046113986.1

9. FMNH2-dependent monooxygenase (butanesulfonate), EC 1.14.14.5
   Butanesulfonate + Reduced FMN + O2 -> Butanal + FMN + H+ + H2O + Sulfite  (cytosol)
   Genes: WP_046113986.1

10. FMNH2-dependent monooxygenase (sulfoacetate)
   Reduced FMN + O2 + Sulfoacetate -> FMN + Glyoxylate + H+ + H2O + Sulfite  (cytosol)
   Genes: WP_046113986.1

11. Iron (II) transport via ABC system (periplasm)
   ATP [cytosol] + H2O [cytosol] + Fe2+ [periplasm] -> ADP [cytosol] + Fe2+ [cytosol] + H+ [cytosol] + Phosphate [cytosol]
   Genes: WP_046111274.1 or WP_083440338.1

12. Iron (+2) transport in via permease (no H+)
   Fe2+ [periplasm] -> Fe2+ [cytosol]
   Genes: WP_046111592.1 or WP_083440810.1

13. Fe-enterobactin transport via ABC system (periplasm), EC 3.6.3.34
   ATP [cytosol] + H2O [cytosol] + Fe-enterobactin [periplasm] -> ADP [cytosol] + Fe-enterobactin [cytosol] + H+ [cytosol] + Phosphate [cytosol]

14. Fe-enterobactin reduction (Fe(III)-unloading)
   FADH2 + 2 Fe-enterobactin -> 2 Enterochelin + FAD + 2 Fe2+ + 2 H+  (cytosol)

15. Glycosyl transferase
   Enterochelin + UDPglucose -> H+ + UDP + Enterobactin monoglycosylated  (cytosol)

16. Glycosyl transferase
   UDPglucose + Enterobactin monoglycosylated -> H+ + UDP + Salmochelin-S4  (cytosol)

17. Ferroxidase, EC 1.16.3.1
   4 Fe2+ + 4 H+ + O2 -> 4 Fe3+ + 2 H2O  (periplasm)
   Genes: WP_046113917.1

18. Iron (III) transport via ABC system (periplasm to cytoplasm), EC 3.6.3.30
   ATP [cytosol] + H2O [cytosol] + Fe3+ [periplasm] -> ADP [cytosol] + Fe3+ [cytosol] + H+ [cytosol] + Phosphate [cytosol]
   Genes: WP_046111254.1 and WP_046111415.1 and WP_046113837.1

19. Magnesium (+2) transport in via diffusion
   Magnesium [periplasm] -> Magnesium [cytosol]
   Genes: WP_046110915.1

20. Magnesium (Mg+2) ABC transporter (ubtake, periplasm), EC 3.6.3.2
   ATP [cytosol] + H2O [cytosol] + Magnesium [periplasm] -> ADP [cytosol] + H+ [cytosol] + Magnesium [cytosol] + Phosphate [cytosol]
   Genes: WP_046111047.1 or WP_046112605.1

21. Manganese transport in via permease (no H+)
   Mn2+ [periplasm] -> Mn2+ [cytosol]
   Genes: WP_046111592.1 or WP_083440810.1

22. Molybdate transport via ABC system (periplasm), EC 3.6.3.29
   ATP [cytosol] + H2O [cytosol] + Molybdate [periplasm] -> ADP [cytosol] + H+ [cytosol] + Molybdate [cytosol] + Phosphate [cytosol]
   Genes: (WP_046111390.1 and WP_046111391.1) or (WP_046113251.1 and WP_046113252.1 and WP_046113254.1 and WP_083440556.1)

23. Sodium transport out via proton antiport (cytoplasm to periplasm)
   Sodium [cytosol] + H+ [periplasm] -> H+ [cytosol] + Sodium [periplasm]
   Genes: WP_046113006.1 or WP_083440763.1

24. Ammonia reversible transport (periplasm)
   Ammonium [periplasm] <-> Ammonium [cytosol]
   Genes: WP_046113294.1 (can also be spontaneous)

25. O2 transport via diffusion (periplasm)
   O2 [periplasm] <-> O2 [cytosol]
   Genes: none (spontaneous)

26. Phosphate reversible transport via symport (periplasm)
   H+ [periplasm] + Phosphate [periplasm] <-> H+ [cytosol] + Phosphate [cytosol]
   Genes: WP_046113492.1

27. Phosphate transport via ABC system (uptake, periplasm), EC 3.6.3.27
   ATP [cytosol] + H2O [cytosol] + Phosphate [periplasm] -> ADP [cytosol] + H+ [cytosol] + 2 Phosphate [cytosol]
   Genes: WP_046115684.1 and WP_046115685.1 and WP_046115686.1 and WP_046115687.1

28. Salmochelin S4 transport secretion periplasm
   H+ [periplasm] + Salmochelin-S4 [periplasm] -> H+ [cytosol] + Salmochelin-S4 [extracellular space]

29. Sulfate transport in via proton symport (periplasm to cytoplasm)
   H+ [periplasm] + Sulfate [periplasm] -> H+ [cytosol] + Sulfate [cytosol]
   Genes: WP_046111619.1

30. Sulfate transport via ABC system (periplasm), EC 3.6.3.25
   ATP [cytosol] + H2O [cytosol] + Sulfate [periplasm] -> ADP [cytosol] + H+ [cytosol] + Phosphate [cytosol] + Sulfate [cytosol]
   Genes: WP_046113251.1 and WP_046113252.1 and WP_046113254.1 and WP_083440556.1

31. Thiosulfate transport via ABC system (periplasm), EC 3.6.3.25
   ATP [cytosol] + H2O [cytosol] + Thiosulfate [periplasm] -> ADP [cytosol] + H+ [cytosol] + Phosphate [cytosol] + Thiosulfate [cytosol]
   Genes: WP_046113251.1 and WP_046113252.1 and WP_046113254.1 and WP_083440556.1

32. Zinc transport in via permease (no H+)
   Zinc [periplasm] -> Zinc [cytosol]
   Genes: WP_046111592.1 or WP_083440810.1

33. Potassium ABC transporter (periplasm), EC 3.6.3.12
   ATP [cytosol] + H2O [cytosol] + Potassium [periplasm] -> ADP [cytosol] + H+ [cytosol] + Potassium [cytosol] + Phosphate [cytosol]
   Genes: WP_046113648.1 and WP_046113649.1 and WP_046113802.1

34. Potassium transport out via proton antiport (periplasm)
   Potassium [cytosol] + H+ [periplasm] -> H+ [cytosol] + Potassium [periplasm]
   Genes: WP_046111602.1 or WP_046112981.1 or WP_046113006.1 or WP_046115864.1 or WP_046115963.1 or WP_083440763.1

35. Potassium transport in via proton symport (periplasm)
   H+ [periplasm] + Potassium [periplasm] -> H+ [cytosol] + Potassium [cytosol]
   Genes: WP_046113401.1 or WP_046115622.1 or (WP_046115622.1 and WP_046115660.1)

36. Nickle (Ni+2) ABC transporter (periplasm), EC 3.6.3.24
   ATP [cytosol] + H2O [cytosol] + Nickel [cytosol] -> ADP [cytosol] + H+ [cytosol] + Phosphate [cytosol] + Nickel [periplasm]

37. Nickel (+2) transport in via permease (no H+)
   Nickel [periplasm] -> Nickel [cytosol]
   Genes: WP_046110915.1

Genes: WP_046111592.1, WP_083440810.1, WP_046113121.1, WP_046110915.1, WP_046113917.1, WP_046113986.1, WP_046111274.1, WP_083440338.1, WP_046111254.1, WP_046111415.1, WP_046113837.1, WP_046113648.1, WP_046113649.1, WP_046113802.1, WP_046113401.1, WP_046115622.1, WP_046115660.1, WP_046111602.1, WP_046112981.1, WP_046113006.1, WP_046115864.1, WP_046115963.1, WP_083440763.1, WP_046111047.1, WP_046112605.1, WP_046111390.1, WP_046111391.1, WP_046113251.1, WP_046113252.1, WP_046113254.1, WP_083440556.1, WP_046113294.1, WP_046113492.1, WP_046115684.1, WP_046115685.1, WP_046115686.1, WP_046115687.1, WP_046111619.1

Subsystem: Inorganic Ion Transport and Metabolism